# Rhodococcus pyridinivorans SB3094

Carbohydrate-active enzymes of this genome, by CAZy family (locus or protein name [GenBank protein]).
Taxonomy ID: 1435356
Lineage: cellular organisms; Bacteria; Bacillati; Actinomycetota; Actinomycetes; Mycobacteriales; Nocardiaceae; Rhodococcus; Rhodococcus pyridinivorans
Glycoside Hydrolases (GH) in 43 proteins; GlycosylTransferases (GT) in 53 proteins; Carbohydrate Esterases (CE) in 7 proteins; Carbohydrate-Binding Modules (CBM) in 4 proteins

GH2
  Y013_13425 [AHD21581.1]
GH3
  Y013_11505 [AHD21249.1]
  Y013_23530 [AHD23363.1]
GH13
  Y013_00100 [AHD19208.1]
  Y013_00490 [AHD19276.1]
  Y013_05605 [AHD20176.1]
  Y013_05640 [AHD20182.1]
  Y013_20295 [AHD22803.1]
GH15
  Y013_04355 [AHD19960.1]
  Y013_06540 [AHD20346.1]
  Y013_18930 [AHD22550.1]
  Y013_20800 [AHD22898.1]
  Y013_20885 (fragment) [AHD23895.1]
GH19
  Y013_03285 [AHD19788.1]
GH23
  Y013_24865 [AHD24014.1]
  Y013_26215 [AHD24194.1]
GH26
  Y013_07000 [AHD20434.1]
GH39
  Y013_11250 [AHD21209.1]
  Y013_11260 [AHD21210.1]
  Y013_15370 [AHD21937.1]
  Y013_15380 [AHD21938.1]
GH57
  Y013_06885 [AHD20411.1]
GH63
  Y013_16235 [AHD22086.1]
GH65
  Y013_03985 [AHD19893.1]
GH76
  Y013_10610 [AHD21096.1]
  Y013_14730 [AHD21824.1]
GH77
  Y013_24260 [AHD23476.1]
GH88
  Y013_12820 [AHD21476.1]
GH178
  Y013_20110 [AHD22770.1]
GH183
  Y013_18335 (fragment) [AHD23870.1]
GHnc
  Y013_21445 [AHD23011.1]
  Y013_07290 [AHD20481.1]
  Y013_20485 [AHD22839.1]
  Y013_21690 [AHD23056.1]
  Y013_21815 [AHD23074.1]
  Y013_22965 [AHD23266.1]
  Y013_03040 [AHD19747.1]
  Y013_11330 [AHD21219.1]
  Y013_15450 [AHD21947.1]
  Y013_22745 [AHD23222.1]
GT1
  Y013_01505 [AHD19470.1]
  Y013_08085 [AHD20630.1]
  Y013_23340 [AHD23337.1]
GT2
  Y013_04220 [AHD19937.1]
  Y013_05835 [AHD20220.1]
  Y013_07010 [AHD20436.1]
  Y013_07680 [AHD20558.1]
  Y013_08740 [AHD20746.1]
  Y013_11320 [AHD21217.1]
  Y013_15440 [AHD21945.1]
  Y013_17415 [AHD22292.1]
  Y013_17585 [AHD22320.1]
  Y013_20320 [AHD22808.1]
  Y013_21640 [AHD23046.1]
  Y013_17690 [AHD22337.1]
GT4
  Y013_22925 [AHD23258.1]
  Y013_02060 [AHD19567.1]
  Y013_05915 [AHD20236.1]
  Y013_06890 [AHD20412.1]
  Y013_09165 [AHD20823.1]
  Y013_09480 [AHD20882.1]
  Y013_09720 [AHD20929.1]
  Y013_10355 [AHD21053.1]
  Y013_11225 [AHD21204.1]
  Y013_11240 [AHD21207.1]
  Y013_11305 [AHD21214.1]
  Y013_11550 [AHD21257.1]
  Y013_14475 [AHD21781.1]
  Y013_15345 [AHD21932.1]
  Y013_15360 [AHD21935.1]
  Y013_15425 [AHD21942.1]
  Y013_20100 [AHD22768.1]
GT20
  Y013_19535 [AHD22665.1]
  Y013_09705 [AHD20926.1]
GT28
  Y013_05755 [AHD20204.1]
GT35
  Y013_00105 [AHD19209.1]
GT39
  Y013_21380 [AHD22998.1]
GT51
  Y013_16045 [AHD22049.1]
  Y013_18415 [AHD22458.1]
  Y013_16000 [AHD22041.1]
GT53
  Y013_06975 [AHD20429.1]
  Y013_17485 [AHD22303.1]
  Y013_17490 [AHD22304.1]
GT81
  Y013_22900 [AHD23253.1]
GT83
  Y013_17590 [AHD22321.1]
GT85
  Y013_17535 [AHD22311.1]
GT87
  Y013_13655 [AHD21624.1]
  Y013_22765 (PimE) (fragment) [AHD23226.1]
  Y013_16765 (fragment) [AHD22178.1]
GT89
  Y013_17430 [AHD22295.1]
GT119
  Y013_05760 [AHD20205.1]
  Y013_16685 [AHD22164.1]
  Y013_24010 [AHD23429.1]
CE1
  Y013_17435 [AHD22296.1]
  Y013_17440 [AHD22297.1]
  Y013_20230 [AHD22791.1]
CE4
  Y013_10445 [AHD21064.1]
  Y013_14565 [AHD21792.1]
CE14
  Y013_21830 [AHD23077.1]
  Y013_22795 [AHD23232.1]
CBM48+GH13
  Y013_05600 [AHD20175.1]
  Y013_06940 [AHD20422.1]
  Y013_00095 [AHD19207.1]
CBM50+CBM50+CBM50+CBM50
  Y013_03935 [AHD19884.1]